EMBL GEMs Dysgonomonas gadei ATCC BAA 286: Transport, extracellular
Organism: Dysgonomonas gadei ATCC BAA 286
35 reactions and 21 genes.
The model file names no subsystems; reactions are grouped by the subsystem or pathway that their identifiers have in BiGG, VMH, KEGG or MetaCyc, so a group may be only a fragment of its pathway.

1. Acetaldehyde reversible transport
   Acetaldehyde [extracellular space] ⇌ Acetaldehyde [cytosol]
   Genes: none (spontaneous)

2. Adenine transport in via proton symport
   Adenine [extracellular space] + H+ [extracellular space] → Adenine [cytosol] + H+ [cytosol]
   Genes: WP_006800844.1

3. D arabinose reversible transport
   D Arabinose [extracellular space] ⇌ D Arabinose [cytosol]

4. L arganine reversible transport via proton symport
   L-Arginine [extracellular space] + H+ [extracellular space] → L-Arginine [cytosol] + H+ [cytosol]
   Genes: WP_006797674.1 or WP_044215384.1

5. L-asparate transport via proton symport (3 H)
   L-Aspartate [extracellular space] + 3 H+ [extracellular space] → L-Aspartate [cytosol] + 3 H+ [cytosol]
   Genes: WP_006800847.1

6. Choline transport via proton symport
   Choline [extracellular space] + H+ [extracellular space] ⇌ Choline [cytosol] + H+ [cytosol]
   Genes: WP_006800600.1

7. CO2 transporter via diffusion
   CO2 [extracellular space] ⇌ CO2 [cytosol]
   Genes: none (spontaneous)

8. Deoxyribose transport via ABC system
   ATP [cytosol] + H2O [cytosol] + Deoxyribose [extracellular space] → ADP [cytosol] + H+ [cytosol] + Phosphate [cytosol] + Deoxyribose [cytosol]

9. Ethanolamine transport via diffusion  extracellular
   Ethanolamine [extracellular space] ⇌ Ethanolamine [cytosol]

10. L-fucose transport via proton symport
   L-Fucose [extracellular space] + H+ [extracellular space] ⇌ L-Fucose [cytosol] + H+ [cytosol]
   Genes: WP_006800939.1

11. Fumarate transport via proton symport (3 H)
   Fumarate [extracellular space] + 3 H+ [extracellular space] → Fumarate [cytosol] + 3 H+ [cytosol]
   Genes: WP_006800847.1

12. D-glucose transport in via proton symport
   D-Glucose [extracellular space] + H+ [extracellular space] → D-Glucose [cytosol] + H+ [cytosol]
   Genes: WP_006799808.1

13. Glyceraldehyde facilitated diffusion
   D-Glyceraldehyde [extracellular space] ⇌ D-Glyceraldehyde [cytosol]
   Genes: WP_006798384.1

14. Glycolate transport via proton symport, reversible
   Glycolate [extracellular space] + H+ [extracellular space] ⇌ Glycolate [cytosol] + H+ [cytosol]

15. Glycerol transport via channel
   Glycerol [cytosol] ⇌ Glycerol [extracellular space]
   Genes: WP_006798384.1

16. Guanine reversible transport via proton symport
   Guanine [extracellular space] + H+ [extracellular space] → Guanine [cytosol] + H+ [cytosol]
   Genes: WP_006800844.1

17. H2O transport via diffusion
   H2O [extracellular space] ⇌ H2O [cytosol]
   Genes: WP_006800419.1 (can also be spontaneous)

18. H2St
   Hydrogen sulfide [extracellular space] ⇌ Hydrogen sulfide [cytosol]
   Genes: none (spontaneous)

19. L-idonate transport via proton symport, reversible, EC 3.6.3
   H+ [extracellular space] + L-Idonate [extracellular space] ⇌ H+ [cytosol] + L-Idonate [cytosol]
   Genes: WP_006801145.1

20. Potassium reversible transport  via proton symport
   H+ [extracellular space] + Potassium [extracellular space] → H+ [cytosol] + Potassium [cytosol]
   Genes: WP_006799318.1 or WP_006800604.1 or WP_006800991.1 or (WP_006800603.1 and WP_006800604.1)

21. Lactose transport via proton symport
   H+ [extracellular space] + Lactose [extracellular space] ⇌ H+ [cytosol] + Lactose [cytosol]

22. L lactate reversible transport via proton symport
   H+ [extracellular space] + L-Lactate [extracellular space] ⇌ H+ [cytosol] + L-Lactate [cytosol]

23. Malate transport via proton symport (3 H)
   3 H+ [extracellular space] + L-Malate [extracellular space] → 3 H+ [cytosol] + L-Malate [cytosol]
   Genes: WP_006800847.1

24. Sodium proton antiporter  HNA is 11
   Sodium [cytosol] + H+ [extracellular space] → H+ [cytosol] + Sodium [extracellular space]
   Genes: WP_006798221.1 or WP_006798388.1 or WP_006800602.1

25. Ammonia reversible transport
   Ammonium [extracellular space] ⇌ Ammonium [cytosol]
   Genes: none (spontaneous)

26. NMN permease
   NMN [extracellular space] → NMN [cytosol]
   Genes: WP_052303060.1

27. O2 transport  diffusion
   O2 [extracellular space] ⇌ O2 [cytosol]
   Genes: none (spontaneous)

28. Phosphate reversible transport via symport
   H+ [extracellular space] + Phosphate [extracellular space] ⇌ H+ [cytosol] + Phosphate [cytosol]
   Genes: WP_006800152.1

29. Putrescine/ornithine antiporter
   Ornithine [cytosol] + Putrescine [extracellular space] ⇌ Putrescine [cytosol] + Ornithine [extracellular space]
   Genes: WP_006800961.1

30. Pyridoxine transport via diffusion
   Pyridoxine [extracellular space] ⇌ Pyridoxine [cytosol]

31. SO4t4 2
   2 Sodium [extracellular space] + Sulfate [extracellular space] → 2 Sodium [cytosol] + Sulfate [cytosol]
   Genes: WP_006798707.1

32. Spermidine transport out via proton antiport
   Spermidine [cytosol] + H+ [extracellular space] → H+ [cytosol] + Spermidine [extracellular space]

33. Succintate transport via proton symport (3 H)
   3 H+ [extracellular space] + Succinate [extracellular space] → 3 H+ [cytosol] + Succinate [cytosol]
   Genes: WP_006800847.1

34. Thiamine transport in via proton symport
   H+ [extracellular space] + Thiamin [extracellular space] → H+ [cytosol] + Thiamin [cytosol]

35. Urea transport via facilitate diffusion
   Urea [extracellular space] ⇌ Urea [cytosol]
   Genes: WP_006798384.1